# AGRP
Organism: Equus caballus

Receptors in cell-cell communication lists:
1. MC1R (Melanocyte-stimulating hormone receptor): listed by ConnectomeDB2025; inferred from the human pair; PMID 9450927
2. MC3R: listed by ConnectomeDB2025; inferred from the human pair; PMID 11747427, 9311920, 9819197, 9893984
3. MC4R: listed by ConnectomeDB2025; inferred from the human pair; PMID 10318826, 11747427, 12815165, 9299416, 9311920, 9893984
4. MC5R: listed by ConnectomeDB2025; inferred from the human pair; PMID 9892020
5. SDC1: listed by ConnectomeDB2025; inferred from the human pair; PMID 11461706
6. SDC3: listed by ConnectomeDB2025; inferred from the human pair; PMID 11461706